# Vesicle trafficking > post-Golgi trafficking > vesicle tethering > RAB-GTPase membrane association > RAB-GTPase geranylgeranyltransferase (RGT) complex

Organism: Micromonas commoda
Source: MapMan bin assignment (PLAZA 5.0)

Vesicle trafficking > post-Golgi trafficking > vesicle tethering > RAB-GTPase membrane association > RAB-GTPase geranylgeranyltransferase (RGT) complex > subunit alpha (1):
- MCO12G062

Vesicle trafficking > post-Golgi trafficking > vesicle tethering > RAB-GTPase membrane association > RAB-GTPase geranylgeranyltransferase (RGT) complex > subunit beta (1):
- MCO02G125

Identifier: 22.3.4.4.1
Parent bin: Vesicle trafficking > post-Golgi trafficking > vesicle tethering > RAB-GTPase membrane association
Child terms with annotated genes: Vesicle trafficking > post-Golgi trafficking > vesicle tethering > RAB-GTPase membrane association > RAB-GTPase geranylgeranyltransferase (RGT) complex > subunit alpha (1); Vesicle trafficking > post-Golgi trafficking > vesicle tethering > RAB-GTPase membrane association > RAB-GTPase geranylgeranyltransferase (RGT) complex > subunit beta (1)
